Alternate Carbon Metabolism in Chitinimonas taiwanensis DSM 18899
Subsystem of EMBL GEMs Chitinimonas taiwanensis DSM 18899, a genome-scale metabolic model of Chitinimonas taiwanensis DSM 18899. It holds 64 reactions and 56 genes.
The model file names no subsystems; reactions are grouped by the subsystem or pathway that their identifiers have in BiGG, VMH, KEGG or MetaCyc, so a group may be only a fragment of its pathway.

1. Arabinose-5-phosphate isomerase (A5PISO), EC 5.3.1.13
   D-Ribulose 5-phosphate <=> D-Arabinose 5-phosphate  (cytosol)
   Genes: WP_072428349.1

2. Alpha-amylase (AAMYL)
   1,4-alpha-D-glucan => Maltohexaose  (cytosol)
   Genes: WP_072427272.1

3. Maltodextrin glucosidase (maltohexaose) (MLTG4), EC 3.2.1.20
   H2O + Maltohexaose => D-Glucose + Maltopentaose  (cytosol)
   Genes: WP_072429178.1

4. Maltodextrin glucosidase (maltopentaose) (MLTG3), EC 3.2.1.74
   H2O + Maltopentaose => D-Glucose + Maltotetraose  (cytosol)
   Genes: WP_072429178.1

5. Maltodextrin glucosidase (maltotetraose) (MLTG2)
   H2O + Maltotetraose => D-Glucose + Maltotriose  (cytosol)
   Genes: WP_072427596.1 or WP_072429178.1

6. Maltodextrin glucosidase (maltotriose) (MLTG1), EC 3.2.1.20
   H2O + Maltotriose => D-Glucose + Maltose  (cytosol)
   Genes: WP_072427596.1 or WP_072429178.1

7. Maltose trehalose isomerase (MTI), EC 5.4.99.16
   Trehalose <=> Maltose  (cytosol)
   Genes: WP_072429965.1

8. Alpha-amylase (periplasm) (AAMYLpp)
   1,4-alpha-D-glucan => Maltohexaose  (periplasm)
   Genes: WP_072429184.1

9. N-acetylmuramate 6-phosphate hydrolase (ACM6PH), EC 4.2.1.126
   N-acetylmuramate 6-phosphate + H2O => N-Acetyl-D-glucosamine 6-phosphate + D-Lactate  (cytosol)

10. N-acetylglucosamine-6-phosphate deacetylase (AGDC), EC 3.5.1.25
   N-Acetyl-D-glucosamine 6-phosphate + H2O => Acetate + D-Glucosamine 6-phosphate  (cytosol)
   Genes: WP_072428284.1

11. N-acetylmannosamine 6-phosphate epimerase (AMANAPEr), EC 5.1.3.9
   N-Acetyl-D-mannosamine 6-phosphate <=> N-Acetyl-D-glucosamine 6-phosphate  (cytosol)

12. N-Acetylneuraminate lyase (ACNML), EC 4.1.3.3
   N-Acetylneuraminate => N-Acetyl-D-mannosamine + Pyruvate  (cytosol)

13. N-acetyl-D-mannosamine kinase (AMANK), EC 2.7.1.60
   N-Acetyl-D-mannosamine + ATP => N-Acetyl-D-mannosamine 6-phosphate + ADP + H+  (cytosol)
   Genes: WP_072428356.1

14. Methylisocitrate lyase (MCITL2), EC 4.1.3.30
   Methylisocitrate <=> Pyruvate + Succinate  (cytosol)
   Genes: WP_072428020.1

15. Alcohol dehydrogenase (glycerol) (ALCD19), EC 1.1.1.72
   D-Glyceraldehyde + H+ + NADH <=> Glycerol + NAD+  (cytosol)
   Genes: WP_072428534.1

16. Glycerol kinase (GLYK), EC 2.7.1.30
   ATP + Glycerol => ADP + Glycerol 3-phosphate + H+  (cytosol)
   Genes: WP_072428074.1

17. Glycerol-3-phosphate dehydrogenase (NADP) (G3PD2), EC 1.1.1.94
   Glycerol 3-phosphate + NADP+ <=> Dihydroxyacetone phosphate + H+ + NADPH  (cytosol)
   Genes: WP_072428649.1

18. Aldehyde dehydrogenase (acetaldehyde, NAD) (ALDD2x), EC 1.2.1.5
   Acetaldehyde + H2O + NAD+ => Acetate + 2 H+ + NADH  (cytosol)
   Genes: WP_072428788.1 or WP_084658554.1

19. Aldehyde dehydrogenase (acetaldehyde, NADP) (ALDD2y), EC 1.2.1.5
   Acetaldehyde + H2O + NADP+ => Acetate + 2 H+ + NADPH  (cytosol)
   Genes: WP_072428788.1

20. Aldehyde dehydrogenase (propanal, NADP) (ALDD3y)
   H2O + NADP+ + Propanal => 2 H+ + NADPH + Propionate (n-C3:0)  (cytosol)
   Genes: WP_072428788.1

21. Acetate-CoA ligase (ADP-forming) (ACCOAL), EC 6.2.1.13
   ATP + CoA + Propionate (n-C3:0) => ADP + Phosphate + Propanoyl-CoA  (cytosol)

22. 2-methylcitrate synthase (MCITS), EC 2.3.3.5
   H2O + Oxaloacetate + Propanoyl-CoA => 2-Methylcitrate + CoA + H+  (cytosol)
   Genes: WP_072428022.1

23. 2-methylcitrate dehydratase (MCITD), EC 4.2.1.79
   2-Methylcitrate => Cis-2-Methylaconitate + H2O  (cytosol)

24. 2-methylisocitrate dehydratase (MICITDr), EC 4.2.1.99
   Cis-2-Methylaconitate + H2O <=> Methylisocitrate  (cytosol)
   Genes: WP_072427174.1 or WP_072427177.1 or WP_072428023.1

25. Phosphate acetyltransferase (PTA2), EC 2.3.1.8
   Phosphate + Propanoyl-CoA => CoA + Propanoyl phosphate  (cytosol)

26. Propionate kinase (PPAKr), EC 2.7.2.15
   ADP + Propanoyl phosphate <=> ATP + Propionate (n-C3:0)  (cytosol)
   Genes: WP_072429798.1

27. L-fucose isomerase (ARABDI), EC 5.3.1.3
   D Arabinose <=> D-Ribulose  (cytosol)
   Genes: WP_084658523.1

28. 3,5-cyclic-nucleotide phosphodiesterase (CDGUNPD)
   H2O + Cyclic diguanosine monophosphate => H+ + 5-Phosphoguanylyl(3->5)guanosine  (cytosol)
   Genes: WP_072426669.1 or WP_072426681.1 or WP_072427524.1 or WP_072427697.1 or WP_072429102.1 or WP_072429106.1 or WP_072429134.1 or WP_072429452.1 or WP_072429689.1 or WP_072430140.1 or WP_084658676.1

29. Diacetylchitobiose-6-phosphate hydrolase (DC6PH)
   Diacetylchitobiose-6-phosphate + H2O => N-Acetyl-D-glucosamine + N-Acetyl-D-glucosamine 6-phosphate  (cytosol)

30. Glycerol-2-phosphate phosphatase (G2PP), EC 3.1.3.19
   Glycerol 2-phosphate + H2O => Glycerol + Phosphate  (cytosol)
   Genes: WP_072427044.1

31. Galactokinase (GALKr), EC 2.7.1.6
   ATP + D-Galactose <=> ADP + Alpha-D-Galactose 1-phosphate + H+  (cytosol)

32. UDPglucose--hexose-1-phosphate uridylyltransferase (UGLT), EC 2.7.7.12
   Alpha-D-Galactose 1-phosphate + UDPglucose <=> D-Glucose 1-phosphate + UDPgalactose  (cytosol)

33. Phosphoglucomutase (PGMT), EC 5.4.2.5
   D-Glucose 1-phosphate <=> D-Glucose 6-phosphate  (cytosol)
   Genes: WP_072427031.1 or WP_072429326.1 or WP_084658030.1

34. UDPglucose 4-epimerase (UDPG4E), EC 5.1.3.2
   UDPglucose <=> UDPgalactose  (cytosol)
   Genes: WP_072428956.1 or WP_072429740.1

35. Aldose-1-epimerase (GALM2pp), EC 5.1.3.3
   Beta D-Galactose => D-Galactose  (periplasm)
   Genes: WP_072429543.1

36. Gluconokinase (GNK), EC 2.7.1.12
   ATP + D-Gluconate => 6-Phospho-D-gluconate + ADP + H+  (cytosol)
   Genes: WP_072428030.1

37. Hydroxypyruvate isomerase (HPYRI), EC 5.3.1.22
   Hydroxypyruvate <=> 2-Hydroxy-3-oxopropanoate  (cytosol)

38. Tartronate semialdehyde reductase (TRSARr), EC 1.1.1.60
   2-Hydroxy-3-oxopropanoate + H+ + NADH <=> (R)-Glycerate + NAD+  (cytosol)
   Genes: WP_072428976.1

39. Hydroxypyruvate reductase (NADH) (HPYRRx), EC 1.1.1.81
   H+ + Hydroxypyruvate + NADH => (R)-Glycerate + NAD+  (cytosol)
   Genes: WP_072428458.1 or WP_072429594.1

40. Hydroxypyruvate reductase (NADPH) (HPYRRy), EC 1.1.1.81
   H+ + Hydroxypyruvate + NADPH => (R)-Glycerate + NADP+  (cytosol)
   Genes: WP_072428458.1

41. Lactaldehyde dehydrogenase (LCADi), EC 1.2.1.22
   H2O + L-Lactaldehyde + NAD+ => 2 H+ + L-Lactate + NADH  (cytosol)
   Genes: WP_072428534.1 or WP_072428788.1

42. Lacaldehyde reductase (S-propane-1,2-diol forming) (LCARS), EC 1.1.1.77
   H+ + L-Lactaldehyde + NADH <=> (S)-Propane-1,2-diol + NAD+  (cytosol)

43. Malate decarboxylating oxidoreductase (decarboxylating) (MALDDH), EC 1.1.1.83
   D-Malate + NAD+ => CO2 + NADH + Pyruvate  (cytosol)

44. Maltodextrin glucosidase (maltoheptaose) (MLTG5), EC 3.2.1.20
   H2O + Maltoheptaose => D-Glucose + Maltohexaose  (cytosol)
   Genes: WP_072429178.1

45. 2-oxopent-4-enoate hydratase (OP4ENH), EC 4.2.1.80
   H2O + 2-Oxopent-4-enoate => 4-Hydroxy-2-oxopentanoate  (cytosol)
   Genes: WP_072426754.1

46. Phenylacetate-CoA ligase (PACCOAL), EC 6.2.1.30
   ATP + CoA + Phenylacetic acid => AMP + Phenylacetyl-CoA + Diphosphate  (cytosol)
   Genes: WP_072426974.1 or WP_072427110.1

47. Phosphoglycolate phosphatase (PGLYCP), EC 3.1.3.18
   2-Phosphoglycolate + H2O => Glycolate + Phosphate  (cytosol)
   Genes: WP_072427031.1 or WP_072430004.1

48. Phosphomannomutase (PMANM), EC 5.4.2.8
   D-Mannose 1-phosphate <=> D-Mannose 6-phosphate  (cytosol)
   Genes: WP_072429743.1 or WP_072429770.1

49. Phosphopentomutase (PPM), EC 5.4.2, 5.4.2.2, 5.4.2.7
   Alpha-D-Ribose 1-phosphate <=> Alpha-D-Ribose 5-phosphate  (cytosol)
   Genes: WP_072427740.1

50. Ribokinase (RBK), EC 2.7.1.15
   ATP + D-Ribose => ADP + H+ + Alpha-D-Ribose 5-phosphate  (cytosol)

51. Sucrose hydrolyzing enzyme (SUCR), EC 3.2.1.48
   H2O + Sucrose => D-Fructose + D-Glucose  (cytosol)
   Genes: WP_072429178.1

52. Hexokinase (D-fructose:ATP) (HEX7), EC 2.7.1.4
   ATP + D-Fructose => ADP + D-Fructose 6-phosphate + H+  (cytosol)
   Genes: WP_084658421.1

53. Taurine dioxygenase (TAUDO), EC 1.14.11.17
   2-Oxoglutarate + O2 + Taurine => Aminoacetaldehyde + CO2 + H+ + Sulfite + Succinate  (cytosol)
   Genes: WP_072429210.1

54. Alpha,alpha-trehalase (periplasm) (TREHpp), EC 3.2.1.28
   H2O + Trehalose => 2 D-Glucose  (periplasm)

55. 4-methyl-2-oxopentaoate dehydrogenase (ferredoxin) (VOR1b)
   4-Methyl-2-oxopentanoate + CoA + Ferredoxin (oxidized form 4:2) <=> CO2 + H+ + Isovaleryl-CoA + Ferredoxin (reduced form 4:2)  (cytosol)

56. 3-methyl-2-oxopentanoate dehydrogenase (ferredoxin) (VOR3b)
   (S)-3-Methyl-2-oxopentanoate + CoA + Ferredoxin (oxidized form 4:2) <=> CO2 + H+ + 2-Methylbutanoyl-CoA + Ferredoxin (reduced form 4:2)  (cytosol)

57. Xylose isomerase (XYLI1), EC 5.3.1.5
   D-Xylose <=> D-Xylulose  (cytosol)

58. Xylulokinase (XYLK), EC 2.7.1.17
   ATP + D-Xylulose => ADP + H+ + D-Xylulose 5-phosphate  (cytosol)
   Genes: WP_072429281.1

59. Formyl-CoA Transferase (FORCT), EC 2.8.3.16
   Formyl-CoA + Oxalate <=> Formate + Oxalyl-CoA  (cytosol)
   Genes: WP_072428511.1

60. Oxalyl-CoA decarboxylase (OXCDC), EC 4.1.1.8
   H+ + Oxalyl-CoA => CO2 + Formyl-CoA  (cytosol)

61. Gamma-glutamyl-gamma aminobutyric acid dehydrogenase (GGGABADr), EC 1.2.1.-
   Gamma-glutamyl-gamma-butyraldehyde + H2O + NADP+ <=> Gamma-glutamyl-gamma aminobutyric acid + 2 H+ + NADPH  (cytosol)

62. Gamma-glutamyl-gamma-aminobutyric acid hydrolase (GGGABAH), EC 3.5.1.94
   Gamma-glutamyl-gamma aminobutyric acid + H2O => 4-Aminobutanoate + L-Glutamate  (cytosol)
   Genes: WP_072428592.1

63. Gamma glutamyl putrescine synthase (GGPTRCS), EC 6.3.1.11
   ATP + L-Glutamate + Putrescine => ADP + Gamma-glutamyl-putrescine + H+ + Phosphate  (cytosol)
   Genes: WP_072428593.1

64. Gamma glutamyl putrescine oxidase (GGPTRCO)
   Gamma-glutamyl-putrescine + H2O + O2 => Gamma-glutamyl-gamma-butyraldehyde + Hydrogen peroxide + Ammonium  (cytosol)
   Genes: WP_072427421.1

Genes: WP_072428349.1, WP_072427272.1, WP_072429184.1, WP_072428284.1, WP_072428534.1, WP_072428788.1, WP_084658554.1, WP_072428356.1, WP_084658523.1, WP_072426669.1, WP_072426681.1, WP_072427524.1, WP_072427697.1, WP_072429102.1, WP_072429106.1, WP_072429134.1, WP_072429452.1, WP_072429689.1, WP_072430140.1, WP_084658676.1, WP_072428511.1, WP_072427044.1, WP_072428649.1, WP_072429543.1, WP_072428592.1, WP_072427421.1, WP_072428593.1, WP_072428074.1, WP_072428030.1, WP_084658421.1, WP_072428458.1, WP_072429594.1, WP_072428020.1, WP_072428022.1, WP_072427174.1, WP_072427177.1, WP_072428023.1, WP_072427596.1, WP_072429178.1, WP_072429965.1, WP_072426754.1, WP_072426974.1, WP_072427110.1, WP_072427031.1, WP_072430004.1, WP_072429326.1, WP_084658030.1, WP_072429743.1, WP_072429770.1, WP_072429798.1, WP_072427740.1, WP_072429210.1, WP_072428976.1, WP_072428956.1, WP_072429740.1, WP_072429281.1